Corynebacterium-Pseudopelargi (paromita98/RECONSTRUCTION-OF-GENOME-SCALE-METABOLIC-MODEL): 6-hydroxymethyl-dihydropterin diphosphate biosynthesis III (Chlamydia)
Organism: Corynebacterium pseudopelargi
4 reactions and 1 gene.

1. GTP 7,8-8,9-dihydrolase (diphosphate-forming), EC 3.5.4.25
   3 H2O + GTP -> PPi + 3 H+ + Formate + 2,5-Diamino-6-(5'-phosphoribosylamino)-4-pyrimidineone  (cytosol)
   Genes: NZ_CP033898_1_1129636_1130874

2. 2-amino-4-hydroxy-6-(D-erythro-1,2,3-trihydroxypropyl)-7,8-dihydropteridine glycolaldehyde-lyase, EC 4.1.2.25
   Dihydroneopterin -> Glycolaldehyde + 6-hydroxymethyl dihydropterin  (cytosol)

3. ATP:2-amino-4-hydroxy-6-hydroxymethyl-7,8-dihydropteridine 6'-pyrophosphotransferase, EC 2.7.6.3
   ATP + 6-hydroxymethyl dihydropterin -> H+ + AMP + 2-Amino-4-hydroxy-6-hydroxymethyl-7-8-dihydropteridinediphosphate  (cytosol)

4. 2-amino-4-hydroxy-6-hydroxymethyldihydropteridine diphosphokinase, EC 2.7.6.3
   ATP + 2-amino-6-[1-hydroxyethyl]-7-methyl-7,8-dihydropterin -> 2 H+ + AMP + [1-(2-amino-7-methyl-4-oxo-7,8-dihydro-3H-pteridin-6-yl)]ethyl diphosphate  (cytosol)